# RNA processing > organelle machinery > RNA modification > C-to-U RNA editing > PPR-type RNA editing factor activities > RNA editing factor (OTP82)

Organism: Pisum sativum
Source: MapMan bin assignment (PLAZA 5.0)

Genes assigned to this bin (1):
- Psat4g041800

Identifier: 16.11.3.3.4.52
Parent bin: RNA processing > organelle machinery > RNA modification > C-to-U RNA editing > PPR-type RNA editing factor activities
